Organism: Tarenaya hassleriana
Source: MapMan bin assignment (PLAZA 5.0)

Genes assigned to this bin (3):
- THA.LOC104817627
- THA.LOC109117177
- THA.LOC104802360

MapMan bin: Cell cycle organisation > mitosis and meiosis > meiotic recombination > meiotic double strand break processing > ssDNA endonuclease (COM1/SAE2)
Identifier: 13.3.5.3.3
Parent bin: Cell cycle organisation > mitosis and meiosis > meiotic recombination > meiotic double strand break processing
